Pathway: Monobactam biosynthesis - Desulfitobacterium dehalogenans
KEGG pathway ddh00261
Organism: Desulfitobacterium dehalogenans (Prokaryotes > Bacteria > Clostridia > Desulfitobacterium)
Projected from a reference pathway through KEGG orthologs, so not all of it need apply to this organism.
Class: Metabolism > Biosynthesis of other secondary metabolites

[Reactions]
L-Aspartate => 4-Phospho-L-aspartate. ATP + L-Aspartate <=> ADP + 4-Phospho-L-aspartate (R00480, EC 2.7.2.4). Catalysed by aspartate kinase: Desde_2711, Desde_3066.
Sulfate => Adenylyl sulfate. ATP + Sulfate <=> Diphosphate + Adenylyl sulfate (R00529, EC 2.7.7.4). Catalysed by bifunctional enzyme CysN/CysC: Desde_3487; sulfate adenylyltransferase subunit 2: Desde_3488.
Pyruvate + L-Aspartate 4-semialdehyde => (2S,4S)-4-Hydroxy-2,3,4,5-tetrahydrodipicolinate. L-Aspartate 4-semialdehyde + Pyruvate <=> (2S,4S)-4-Hydroxy-2,3,4,5-tetrahydrodipicolinate + H2O (R10147, EC 4.3.3.7). Catalysed by 4-hydroxy-tetrahydrodipicolinate synthase: Desde_0758, Desde_3065.
(2S,4S)-4-Hydroxy-2,3,4,5-tetrahydrodipicolinate => 2,3,4,5-Tetrahydrodipicolinate. 2,3,4,5-Tetrahydrodipicolinate + NAD+ + H2O <=> (2S,4S)-4-Hydroxy-2,3,4,5-tetrahydrodipicolinate + NADH + H+ (R04198, EC 1.17.1.8). Catalysed by 4-hydroxy-tetrahydrodipicolinate reductase: Desde_3070.
(2S,4S)-4-Hydroxy-2,3,4,5-tetrahydrodipicolinate => 2,3,4,5-Tetrahydrodipicolinate. 2,3,4,5-Tetrahydrodipicolinate + NADP+ + H2O <=> (2S,4S)-4-Hydroxy-2,3,4,5-tetrahydrodipicolinate + NADPH + H+ (R04199, EC 1.17.1.8). Catalysed by 4-hydroxy-tetrahydrodipicolinate reductase: Desde_3070.

[Other genes on the map]
Desde_3067: aspartate-semialdehyde dehydrogenase [K00133; EC 1.2.1.11]
